# Folate biosynthesis - Aphanizomenon flos-aquae
KEGG pathway aflo00790
Organism: Aphanizomenon flos-aquae (Prokaryotes > Bacteria > Cyanobacteriota > Aphanizomenon)
The steps and any description are KEGG's general ones. This genome's genes are matched to them by orthology.
Only part of this genome's gene assignments is listed here.
Class: Metabolism > Metabolism of cofactors and vitamins

PreQ1 biosynthesis, GTP => 7-Aminomethyl-7-deazaguanine (module M00988, complete in this genome)
Step 1: GTP => Formamidopyrimidine nucleoside triphosphate. GTP + H2O <=> Formamidopyrimidine nucleoside triphosphate (R00428, EC 3.5.4.16). Catalysed by GTP cyclohydrolase IA: folE (HEQ12_03485), folE (HEQ12_07700).
Step 2: Formamidopyrimidine nucleoside triphosphate => 2,5-Diaminopyrimidine nucleoside triphosphate. Formamidopyrimidine nucleoside triphosphate + H2O <=> 2,5-Diaminopyrimidine nucleoside triphosphate + Formate (R05046, EC 3.5.4.16). Catalysed by GTP cyclohydrolase IA: folE.
Step 3: 2,5-Diaminopyrimidine nucleoside triphosphate <=> 2,5-Diamino-6-(5'-triphosphoryl-3',4'-trihydroxy-2'-oxopentyl)-amino-4-oxopyrimidine (R05048, EC 3.5.4.16). Catalysed by GTP cyclohydrolase IA: folE.
Step 4: 2,5-Diamino-6-(5'-triphosphoryl-3',4'-trihydroxy-2'-oxopentyl)-amino-4-oxopyrimidine => 7,8-Dihydroneopterin 3'-triphosphate. 7,8-Dihydroneopterin 3'-triphosphate + H2O <=> 2,5-Diamino-6-(5'-triphosphoryl-3',4'-trihydroxy-2'-oxopentyl)-amino-4-oxopyrimidine (R04639, EC 3.5.4.16). Catalysed by GTP cyclohydrolase IA: folE.
Step 5: 7,8-Dihydroneopterin 3'-triphosphate => 6-Carboxy-5,6,7,8-tetrahydropterin. 7,8-Dihydroneopterin 3'-triphosphate + H2O <=> 6-Carboxy-5,6,7,8-tetrahydropterin + Acetaldehyde + Triphosphate (R09959, EC 4.1.2.50). Catalysed by 6-pyruvoyltetrahydropterin/6-carboxytetrahydropterin synthase: queD (HEQ12_02535), HEQ12_16575.
Step 6: 6-Carboxy-5,6,7,8-tetrahydropterin => 7-Carboxy-7-carbaguanine. 6-Carboxy-5,6,7,8-tetrahydropterin <=> 7-Carboxy-7-carbaguanine + Ammonia (R10002, EC 4.3.99.3). Catalysed by 7-carboxy-7-deazaguanine synthase: HEQ12_12005.
Step 7: 7-Carboxy-7-carbaguanine => 7-Cyano-7-carbaguanine. 2 ATP + Ammonia + 7-Carboxy-7-carbaguanine <=> 2 AMP + 2 Diphosphate + 7-Cyano-7-carbaguanine (R09978, EC 6.3.4.20). Catalysed by 7-cyano-7-deazaguanine synthase: queC (HEQ12_04565).
Step 8: 7-Cyano-7-carbaguanine => 7-Aminomethyl-7-carbaguanine. 7-Aminomethyl-7-carbaguanine + 2 NADP+ <=> 7-Cyano-7-carbaguanine + 2 NADPH + 2 H+ (R07605, EC 1.7.1.13). Catalysed by 7-cyano-7-deazaguanine reductase: queF (HEQ12_09215).

Molybdenum cofactor biosynthesis, GTP => molybdenum cofactor (module M00880, complete in this genome)
Step 1: GTP => (8S)-3',8-Cyclo-7,8-dihydroguanosine 5'-triphosphate. GTP + S-Adenosyl-L-methionine + Reduced acceptor <=> (8S)-3',8-Cyclo-7,8-dihydroguanosine 5'-triphosphate + 5'-Deoxyadenosine + L-Methionine + Acceptor (R09394, EC 4.1.99.22). Catalysed by GTP 3',8-cyclase: moaA (HEQ12_05075).
Step 2: (8S)-3',8-Cyclo-7,8-dihydroguanosine 5'-triphosphate => Precursor Z. (8S)-3',8-Cyclo-7,8-dihydroguanosine 5'-triphosphate + H2O <=> Precursor Z + Diphosphate (R11372, EC 4.6.1.17). Catalysed by cyclic pyranopterin monophosphate synthase: moaC (HEQ12_01495).
Step 3: Precursor Z => Molybdopterin. Precursor Z + 2 Thiocarboxy-[sulfur-carrier protein] <=> Molybdopterin + 2 Sulfur-carrier protein (R09395, EC 2.8.1.12). Catalysed by molybdopterin synthase catalytic subunit: HEQ12_01160.
Step 4: Molybdopterin => Adenylated molybdopterin. ATP + Molybdopterin <=> Diphosphate + Adenylated molybdopterin (R09726, EC 2.7.7.75). Catalysed by molybdopterin adenylyltransferase: HEQ12_10015.
Step 5: Adenylated molybdopterin => Molybdoenzyme molybdenum cofactor. Adenylated molybdopterin + Molybdate <=> Molybdoenzyme molybdenum cofactor + AMP + H2O (R09735, EC 2.10.1.1). Catalysed by molybdopterin molybdotransferase: HEQ12_00450.

Tetrahydrofolate biosynthesis, GTP => THF (module M00126, partly present)
Step 1: GTP => Formamidopyrimidine nucleoside triphosphate. Reaction R00428 (folE), as in step 1 of module M00988.
Step 2: Formamidopyrimidine nucleoside triphosphate => 2,5-Diaminopyrimidine nucleoside triphosphate. Reaction R05046 (folE), as in step 2 of module M00988.
Step 3: 2,5-Diaminopyrimidine nucleoside triphosphate => 2,5-Diamino-6-(5'-triphosphoryl-3',4'-trihydroxy-2'-oxopentyl)-amino-4-oxopyrimidine. Reaction R05048 (folE), as in step 3 of module M00988.
Step 4: 2,5-Diamino-6-(5'-triphosphoryl-3',4'-trihydroxy-2'-oxopentyl)-amino-4-oxopyrimidine => 7,8-Dihydroneopterin 3'-triphosphate. Reaction R04639 (folE), as in step 4 of module M00988.
Step 5: 7,8-Dihydroneopterin 3'-triphosphate => Dihydroneopterin phosphate. Reaction R04638.
Step 6: Dihydroneopterin phosphate => 7,8-Dihydroneopterin. Reaction R04621.
Alternative to steps 5-6: 7,8-Dihydroneopterin 3'-triphosphate => 7,8-Dihydroneopterin. 7,8-Dihydroneopterin 3'-triphosphate + 3 H2O <=> 7,8-Dihydroneopterin + 3 Orthophosphate (R04620, EC 3.1.3.1). Catalysed by alkaline phosphatase: HEQ12_10025, HEQ12_15770.
Step 7: 7,8-Dihydroneopterin => 6-(Hydroxymethyl)-7,8-dihydropterin. 7,8-Dihydroneopterin <=> Glycolaldehyde + 6-(Hydroxymethyl)-7,8-dihydropterin (R03504, EC 4.1.2.25). Catalysed by 7,8-dihydroneopterin aldolase/epimerase/oxygenase: folB (HEQ12_02545).
Step 8: 6-(Hydroxymethyl)-7,8-dihydropterin => 6-Hydroxymethyl-7,8-dihydropterin diphosphate. ATP + 6-(Hydroxymethyl)-7,8-dihydropterin <=> AMP + 6-Hydroxymethyl-7,8-dihydropterin diphosphate (R03503, EC 2.7.6.3). Catalysed by 2-amino-4-hydroxy-6-hydroxymethyldihydropteridine diphosphokinase: folK (HEQ12_02540).
Step 9: From the product of step 7: 6-(Hydroxymethyl)-7,8-dihydropterin => Dihydropteroate. 6-(Hydroxymethyl)-7,8-dihydropterin + 4-Aminobenzoate <=> Dihydropteroate + H2O (R03066, EC 2.5.1.15). Catalysed by dihydropteroate synthase: folP (HEQ12_03110).
Step 10: From the product of step 8: 6-Hydroxymethyl-7,8-dihydropterin diphosphate => Dihydropteroate. 6-Hydroxymethyl-7,8-dihydropterin diphosphate + 4-Aminobenzoate <=> Diphosphate + Dihydropteroate (R03067, EC 2.5.1.15). Catalysed by dihydropteroate synthase: folP.
Step 11: Dihydropteroate => Dihydrofolate. ATP + Dihydropteroate + L-Glutamate <=> ADP + Orthophosphate + Dihydrofolate (R02237, EC 6.3.2.12, 6.3.2.17). Catalysed by dihydrofolate synthase / folylpolyglutamate synthase: HEQ12_15580.
Step 12: Dihydrofolate <=> Tetrahydrofolate. Reaction R00936 or R00939.

Further reactions
GTP => 2,5-Diamino-6-(5-phospho-D-ribosylamino)pyrimidin-4(3H)-one. GTP + 4 H2O <=> Formate + 2,5-Diamino-6-(5-phospho-D-ribosylamino)pyrimidin-4(3H)-one + 2 Orthophosphate (R00425, EC 3.5.4.25). Catalysed by 3,4-dihydroxy 2-butanone 4-phosphate synthase / GTP cyclohydrolase II: ribA (HEQ12_03260).
7,8-Dihydroneopterin 3'-triphosphate => 6-Pyruvoyltetrahydropterin. 7,8-Dihydroneopterin 3'-triphosphate <=> 6-Pyruvoyltetrahydropterin + Triphosphate (R04286, EC 4.2.3.12). Catalysed by 6-pyruvoyltetrahydropterin/6-carboxytetrahydropterin synthase: queD, HEQ12_16575.
7,8-Dihydroneopterin => 7,8-Dihydroxanthopterin. 7,8-Dihydroneopterin + Oxygen <=> 7,8-Dihydroxanthopterin + Formate + Glycolaldehyde (R11037, EC 1.13.11.81). Catalysed by 7,8-dihydroneopterin aldolase/epimerase/oxygenase: folB.
7,8-Dihydroneopterin <=> 7,8-Dihydromonapterin (R11073, EC 5.1.99.8). Catalysed by 7,8-dihydroneopterin aldolase/epimerase/oxygenase: folB.
Tetrahydrofolate <=> THF-L-glutamate. ATP + Tetrahydrofolate + L-Glutamate <=> ADP + Orthophosphate + THF-L-glutamate (R00942, EC 6.3.2.17). Catalysed by dihydrofolate synthase / folylpolyglutamate synthase: HEQ12_15580.
4a-Hydroxytetrahydrobiopterin => Dihydrobiopterin. 4a-Hydroxytetrahydrobiopterin <=> Dihydrobiopterin + H2O (R04734, EC 4.2.1.96). Catalysed by 4a-hydroxytetrahydrobiopterin dehydratase: HEQ12_03510.
Molybdoenzyme molybdenum cofactor => Guanylyl molybdenum cofactor. Molybdoenzyme molybdenum cofactor + GTP <=> Guanylyl molybdenum cofactor + Diphosphate (R11581, EC 2.7.7.77). Catalysed by molybdenum cofactor guanylyltransferase: HEQ12_17250.
Chorismate => 4-Amino-4-deoxychorismate. Chorismate + L-Glutamine <=> 4-Amino-4-deoxychorismate + L-Glutamate (R01716, EC 2.6.1.85). Catalysed by para-aminobenzoate synthetase: pabB (HEQ12_05465).
4-Amino-4-deoxychorismate => 4-Aminobenzoate. 4-Amino-4-deoxychorismate <=> 4-Aminobenzoate + Pyruvate (R05553, EC 4.1.3.38). Catalysed by 4-amino-4-deoxychorismate lyase: HEQ12_01515.
THF-polyglutamate <=> THF-polyglutamate. ATP + THF-polyglutamate(n) + L-Glutamate <=> ADP + Orthophosphate + THF-polyglutamate(n+1) (R04241, EC 6.3.2.17). Catalysed by dihydrofolate synthase / folylpolyglutamate synthase: HEQ12_15580.

Modules complete in this genome
Molybdenum cofactor biosynthesis, GTP => molybdenum cofactor (M00880)
PreQ1 biosynthesis, GTP => 7-Aminomethyl-7-deazaguanine (M00988)
